Adipocytokine signaling pathway - Rhinopithecus bieti (black snub-nosed monkey)
KEGG pathway rbb04920
Organism: Rhinopithecus bieti (black snub-nosed monkey) (Eukaryotes > Animals > Mammals > Primates)
Projected from a reference pathway through KEGG orthologs, so not all of it need apply to this organism.
Class: Organismal Systems > Endocrine system

Increased adipocyte volume and number are positively correlated with leptin production, and negatively correlated with production of adiponectin. Leptin is an important regulator of energy intake and metabolic rate primarily by acting at hypothalamic nuclei. Leptin exerts its anorectic effects by modulating the levels of neuropeptides such as NPY, AGRP, and alpha-MSH. This leptin action is through the JAK kinase, STAT3 phosphorylation, and nuclear transcriptional effect. Adiponectin lowers plasma glucose and FFAs. These effects are partly accounted for by adiponectin-induced AMPK activation, which in turn stimulates skeletal muscle fatty acid oxidation and glucose uptake. Furthermore, activation of AMPK by adiponectin suppresses endogenous glucose production, concomitantly with inhibition of PEPCK and G6Pase expression. The proinflammatory cytokine TNFalpha has been implicated as a link between obesity and insulin resistance. TNFalpha interferes with early steps of insulin signaling. Several data have shown that TNFalpha inhibits IRS1 tyrosine phosphorylation by promoting its serine phosphorylation. Among the serine/threonine kinases activated by TNFalpha, JNK, mTOR and IKK have been shown to be involved in this phosphorylation.

Interactions and regulation (reference wiring, genes placed by orthology)
  Key: -> activation, -| inhibition, => induced expression, =| repressed expression, --- binding, -+- dissociation, ..> indirect effect, -/- lost interaction, ... state change.
  TNF -> TNFRSF1A; TNFRSF1B
  TNFRSF1A -> TRADD
  TRADD -> TRAF2
  TRAF2 -> MTOR; MAPK9/MAPK10/MAPK8; CHUK/IKBKB/IKBKG (indirect effect)
  MTOR -| IRS1/IRS2/IRS4
  CHUK/IKBKB/IKBKG phosphorylates NFKBIB/NFKBIA/NFKBIE
  CHUK/IKBKB/IKBKG -| IRS1/IRS2/IRS4 (phosphorylation)
  MAPK9/MAPK10/MAPK8 -| IRS1/IRS2/IRS4 (phosphorylation)
  TNFRSF1B -> TRAF2
  NFKB1/RELA -+- NFKBIB/NFKBIA/NFKBIE
  NFKB1/RELA => SOCS3
  SOCS3 -| IRS1/IRS2/IRS4; LEPR; 108523026 [JAK2]
  LEPR -> 108523026 [JAK2]
  LEPR -> PPARA; STK11 (indirect effect)
  108523026 [JAK2] -> STAT3; PTPN11 (phosphorylation)
  STAT3 => SOCS3; POMC; CPT1A/CPT1C/108539398 [CPT1B]
  STAT3 =| PPARGC1A; AGRP; NPY
  CPT1A/CPT1C/108539398 [CPT1B] is linked to ACSL1 group (ACSL1, ACSL3, ACSL6, ACSBG1, ACSBG2, 108542449 [ACSL]) via Acyl-CoA
  ACSL1 group is linked to Fatty acid (relation type not given)
  PPARA => CPT1A/CPT1C/108539398 [CPT1B]
  PPARA is linked to Long-chain fatty acid (relation type not given)
  STK11 -> PRKAA2 group (PRKAA2, PRKAA1, PRKAB2, PRKAB1, PRKAG3, PRKAG2, PRKAG1) (phosphorylation)
  PRKAA2 group -> SLC2A4/SLC2A1 (indirect effect)
  PRKAA2 group -| PCK1/PCK2; G6PC1/G6PC3 (indirect effect)
  PRKAA2 group -| ACACB (phosphorylation)
  ACACB is linked to CPT1A/CPT1C/108539398 [CPT1B] via Malonyl-CoA
  PRKCQ -> CHUK/IKBKB/IKBKG; MAPK9/MAPK10/MAPK8
  PRKCQ is linked to Diacylglycerol (relation type not given)
  AKT3/AKT1/AKT2 is linked to N-Acylsphingosine (relation type not given)
  CD36 is linked to Fatty acid (relation type not given)
  LEP -> LEPR
  ADIPOQ -> ADIPOR2/ADIPOR1
  ADIPOR2/ADIPOR1 -> PPARA (indirect effect)
  ADIPOR2/ADIPOR1 --- APPL1
  Calcium cation -> CAMKK2
  CAMKK2 -> PRKAA2 group (phosphorylation)
  RXRA/RXRB/RXRG is linked to 9-cis-Retinoic acid (relation type not given)

Genes
  AKT3 (108512498): RAC-gamma serine/threonine-protein kinase [K04456; EC 2.7.11.1]
  RXRA (108513168): retinoic acid receptor RXR-alpha isoform X1 [K08524]
  SLC2A4 (108514300): solute carrier family 2, facilitated glucose transporter member 4 [K07191]
  PPARA (108514544): peroxisome proliferator-activated receptor alpha isoform X1 [K07294]
  PCK1 (108515330): phosphoenolpyruvate carboxykinase, cytosolic [GTP] [K01596; EC 4.1.1.32]
  AGRP (108515394): agouti-related protein [K05231]
  TRADD (108515408): tumor necrosis factor receptor type 1-associated DEATH domain protein isoform X1 [K03171]
  ACSL1 (108515610): long-chain-fatty-acid--CoA ligase 1 isoform X1 [K01897; EC 6.2.1.3]
  PRKAB2 (108517082): 5'-AMP-activated protein kinase subunit beta-2 [K07199]
  SOCS3 (108517203): suppressor of cytokine signaling 3 [K04696]
  MAPK9 (108517508): mitogen-activated protein kinase 9 isoform X1 [K04440; EC 2.7.11.24]
  STAT3 (108518318): LOW QUALITY PROTEIN: signal transducer and activator of transcription 3 [K04692]
  PRKAG3 (108518487): 5'-AMP-activated protein kinase subunit gamma-3 isoform X1 [K07200]
  IKBKG (108518784): NF-kappa-B essential modulator [K07210]
  NFKBIA (108519636): NF-kappa-B inhibitor alpha [K04734]
  TNF (108520255): tumor necrosis factor isoform X1 [K03156]
  ACSL3 (108520490): LOW QUALITY PROTEIN: long-chain-fatty-acid--CoA ligase 3 [K01897; EC 6.2.1.3]
  MAPK10 (108521141): mitogen-activated protein kinase 10 isoform X1 [K04440; EC 2.7.11.24]
  AKT1 (108521880): LOW QUALITY PROTEIN: RAC-alpha serine/threonine-protein kinase [K04456; EC 2.7.11.1]
  ACSL6 (108521980): long-chain-fatty-acid--CoA ligase 6 isoform X1 [K01897; EC 6.2.1.3]
  ADIPOR2 (108522814): adiponectin receptor protein 2 [K07297]
  108523026: LOW QUALITY PROTEIN: tyrosine-protein kinase JAK2-like [K04447; EC 2.7.10.2]
  PRKAG2 (108523111): 5'-AMP-activated protein kinase subunit gamma-2 [K07200]
  NPY (108523352): pro-neuropeptide Y [K05232]
  ACSBG1 (108524293): long-chain-fatty-acid--CoA ligase ACSBG1 isoform X1 [K15013; EC 6.2.1.3]
  PPARGC1A (108526071): peroxisome proliferator-activated receptor gamma coactivator 1-alpha isoform X1 [K07202]
  ACSBG2 (108526308): long-chain-fatty-acid--CoA ligase ACSBG2 isoform X1 [K15013; EC 6.2.1.3]
  G6PC1 (108526779): glucose-6-phosphatase isoform X1 [K01084; EC 3.1.3.9]
  IRS2 (108527055): insulin receptor substrate 2 [K07187]
  CAMKK2 (108529638): calcium/calmodulin-dependent protein kinase kinase 2 isoform X1 [K07359; EC 2.7.11.17]
  PRKCQ (108529909): protein kinase C theta type [K18052; EC 2.7.11.13]
  STK11 (108530261): serine/threonine-protein kinase STK11 isoform X1 [K07298; EC 2.7.11.1]
  ADIPOQ (108530435): adiponectin [K07296]
  G6PC3 (108532178): glucose-6-phosphatase 3 isoform X1 [K01084; EC 3.1.3.9]
  POMC (108532667): pro-opiomelanocortin [K05228]
  NFKB1 (108532817): nuclear factor NF-kappa-B p105 subunit isoform X1 [K02580]
  LEPR (108532879): LOW QUALITY PROTEIN: leptin receptor [K05062]
  PRKAA2 (108532936): 5'-AMP-activated protein kinase catalytic subunit alpha-2 [K07198; EC 2.7.11.31]
  NFKBIE (108533445): LOW QUALITY PROTEIN: NF-kappa-B inhibitor epsilon [K05872]
  PRKAB1 (108534006): 5'-AMP-activated protein kinase subunit beta-1 isoform X1 [K07199]
  ACACB (108534384): acetyl-CoA carboxylase 2 isoform X1 [K01946; EC 6.4.1.2, 6.3.4.14, 2.1.3.15]
  CD36 (108534867): platelet glycoprotein 4 [K06259]
  CHUK (108535077): inhibitor of nuclear factor kappa-B kinase subunit alpha isoform X1 [K04467; EC 2.7.11.10]
  SLC2A1 (108535710): solute carrier family 2, facilitated glucose transporter member 1 [K07299]
  CPT1C (108535821): carnitine O-palmitoyltransferase 1, brain isoform isoform X1 [K19524; EC 2.3.1.21]
  TNFRSF1A (108536511): tumor necrosis factor receptor superfamily member 1A [K03158]
  MAPK8 (108537794): mitogen-activated protein kinase 8 [K04440; EC 2.7.11.24]
  CPT1A (108538087): carnitine O-palmitoyltransferase 1, liver isoform [K08765; EC 2.3.1.21]
  RXRG (108538378): retinoic acid receptor RXR-gamma isoform X1 [K08526]
  IRS1 (108538753): insulin receptor substrate 1 [K16172]
  NFKBIB (108539021): NF-kappa-B inhibitor beta isoform X1 [K02581]
  AKT2 (108539069): RAC-beta serine/threonine-protein kinase isoform X1 [K04456; EC 2.7.11.1]
  MTOR (108539366): serine/threonine-protein kinase mTOR isoform X1 [K07203; EC 2.7.11.1]
  TNFRSF1B (108539384): tumor necrosis factor receptor superfamily member 1B isoform X1 [K05141]
  108539398: carnitine O-palmitoyltransferase 1, muscle isoform-like [K19523; EC 2.3.1.21]
  RXRB (108540287): retinoic acid receptor RXR-beta isoform X1 [K08525]
  PTPN11 (108540455): LOW QUALITY PROTEIN: tyrosine-protein phosphatase non-receptor type 11 [K07293; EC 3.1.3.48]
  IKBKB (108540719): inhibitor of nuclear factor kappa-B kinase subunit beta isoform X1 [K07209; EC 2.7.11.10]
  PCK2 (108540922): phosphoenolpyruvate carboxykinase [GTP], mitochondrial isoform X1 [K01596; EC 4.1.1.32]
  IRS4 (108541574): LOW QUALITY PROTEIN: insulin receptor substrate 4 [K17446]
  108542449: long-chain-fatty-acid--CoA ligase 5 [K01897; EC 6.2.1.3]
  TRAF2 (108542901): TNF receptor-associated factor 2 isoform X1 [K03173; EC 2.3.2.27]
  RELA (108543519): transcription factor p65 [K04735]
  APPL1 (108543582): DCC-interacting protein 13-alpha [K08733]
  PRKAG1 (108543920): 5'-AMP-activated protein kinase subunit gamma-1 isoform X1 [K07200]
  PRKAA1 (108544746): 5'-AMP-activated protein kinase catalytic subunit alpha-1 isoform X1 [K07198; EC 2.7.11.31]
  LEP (108544847): leptin [K05424]
  ADIPOR1 (108545073): adiponectin receptor protein 1 [K07297]

Compounds on the reference map, across all species
Acyl-CoA; Calcium cation; Malonyl-CoA; Fatty acid; Diacylglycerol; N-Acylsphingosine; Long-chain fatty acid; 9-cis-Retinoic acid

Related pathways
  MAPK signaling pathway; Insulin signaling pathway
